Organism: Rosa multiflora
Source: RmultifloraCyc enzyme list, placed on PMN pathways by enzyme name (computationally predicted pathway/genome database)

Reaction steps:
1. queuine + a guanine34 in tRNA => a queuosine34 in tRNA + guanine (EC 2.4.2.64)
   enzyme: tRNA-guanine(34) transglycosylase, encoded by RMU_SC0000429.1_G000027, RMU_SC0000483.1_G000007, RMU_SC0000551.1_G000016, RMU_SC0006366.1_G000006, RMU_SC0031707.1_G000001, RMU_SC0003846.1_G000008

Genes (6): RMU_SC0000429.1_G000027, RMU_SC0000483.1_G000007, RMU_SC0000551.1_G000016, RMU_SC0006366.1_G000006, RMU_SC0031707.1_G000001, RMU_SC0003846.1_G000008

Pathway name: queuosine biosynthesis II (queuine salvage)

Identifier: PWY-8105
Pathway class: Queuosine Biosynthesis and Salvage
Evidence in the reference record: computational
